L-isoleucine biosynthesis in Thermincola carboxydiphila JR

Class: Amino-acid biosynthesis. Proteins placed by automatic annotation (unreviewed entries).

Sub-pathway: 2-oxobutanoate from pyruvate
Step 1 of 3: (R)-citramalate synthase (EC 2.3.3.21). Genes: TherJR_0367 (D5XAF4)
  pyruvate + acetyl-CoA + H2O = (3R)-citramalate + CoA + H(+) [RHEA:19045]

Sub-pathway: L-isoleucine from 2-oxobutanoate
Step 1 of 4: acetolactate synthase (EC 2.2.1.6). Genes: TherJR_0360 (D5XAE7), TherJR_0361 (D5XAE8)
  2 pyruvate + H(+) = (2S)-2-acetolactate + CO2 [RHEA:25249]
Step 2 of 4: ketol-acid reductoisomerase (NADP(+)) (EC 1.1.1.86); ketol-acid reductoisomerase [NAD(P)(+)] (EC 1.1.1.383). Genes: ilvC (TherJR_0362, D5XAE9)
  (2R)-2,3-dihydroxy-3-methylbutanoate + NADP(+) = (2S)-2-acetolactate + NADPH + H(+) [RHEA:22068]
  (2R,3R)-2,3-dihydroxy-3-methylpentanoate + NADP(+) = (S)-2-ethyl-2-hydroxy-3-oxobutanoate + NADPH + H(+) [RHEA:13493]
Step 3 of 4: dihydroxy-acid dehydratase (EC 4.2.1.9). Genes: ilvD (TherJR_0359, D5XAE6)
  (2R,3R)-2,3-dihydroxy-3-methylpentanoate = (S)-3-methyl-2-oxopentanoate + H2O [RHEA:27694]
  (2R)-2,3-dihydroxy-3-methylbutanoate = 3-methyl-2-oxobutanoate + H2O [RHEA:24809]
Step 4 of 4: branched-chain-amino-acid transaminase (EC 2.6.1.42). Genes: ilvE (TherJR_0358, D5XAE5)
  L-isoleucine + 2-oxoglutarate = (S)-3-methyl-2-oxopentanoate + L-glutamate [RHEA:24801]
  L-valine + 2-oxoglutarate = 3-methyl-2-oxobutanoate + L-glutamate [RHEA:24813]
  L-leucine + 2-oxoglutarate = 4-methyl-2-oxopentanoate + L-glutamate [RHEA:18321]
